# Biotin metabolism - Actinobacillus porcitonsillarum
KEGG pathway apor00780
Organism: Actinobacillus porcitonsillarum (Prokaryotes > Bacteria > other Gammaproteobacteria > Actinobacillus)
Derived from the reference map by orthology, which does not show that the pathway is active here.
Class: Metabolism > Metabolism of cofactors and vitamins

[Pimeloyl-ACP biosynthesis, BioC-BioH pathway, malonyl-ACP => pimeloyl-ACP (module M00572, complete in this genome)]
1) Malonyl-[acyl-carrier protein] => Malonyl-[acp] methyl ester. S-Adenosyl-L-methionine + Malonyl-[acyl-carrier protein] <=> S-Adenosyl-L-homocysteine + Malonyl-[acp] methyl ester (R09543, EC 2.1.1.197). Catalysed by malonyl-CoA O-methyltransferase: bioC (DDU33_01610).
2) Malonyl-[acp] methyl ester => 3-Ketoglutaryl-[acp] methyl ester. Malonyl-[acp] methyl ester + Malonyl-[acyl-carrier protein] <=> 3-Ketoglutaryl-[acp] methyl ester + CO2 + Acyl-carrier protein (R10115, EC 2.3.1.41). Catalysed by 3-oxoacyl-[acyl-carrier-protein] synthase I: DDU33_10700.
3) 3-Ketoglutaryl-[acp] methyl ester => 3-Hydroxyglutaryl-[acp] methyl ester. 3-Ketoglutaryl-[acp] methyl ester + NADPH + H+ <=> 3-Hydroxyglutaryl-[acp] methyl ester + NADP+ (R10116, EC 1.1.1.100). Catalysed by 3-oxoacyl-[acyl-carrier protein] reductase: fabG (DDU33_04295).
4) 3-Hydroxyglutaryl-[acp] methyl ester => Enoylglutaryl-[acp] methyl ester. 3-Hydroxyglutaryl-[acp] methyl ester <=> Enoylglutaryl-[acp] methyl ester + H2O (R10117, EC 4.2.1.59). Catalysed by 3-hydroxyacyl-[acyl-carrier-protein] dehydratase: fabZ (DDU33_06290).
5) Enoylglutaryl-[acp] methyl ester => Glutaryl-[acp] methyl ester. Enoylglutaryl-[acp] methyl ester + NADPH + H+ <=> Glutaryl-[acp] methyl ester + NADP+ (R10118, EC 1.3.1.10). Catalysed by enoyl-[acyl-carrier protein] reductase I: DDU33_07560.
6) Glutaryl-[acp] methyl ester => 3-Ketopimeloyl-[acp] methyl ester. Glutaryl-[acp] methyl ester + Malonyl-[acyl-carrier protein] <=> 3-Ketopimeloyl-[acp] methyl ester + CO2 + Acyl-carrier protein (R10119, EC 2.3.1.41). Catalysed by 3-oxoacyl-[acyl-carrier-protein] synthase I: DDU33_10700.
7) 3-Ketopimeloyl-[acp] methyl ester => 3-Hydroxypimeloyl-[acp] methyl ester. 3-Ketopimeloyl-[acp] methyl ester + NADPH + H+ <=> 3-Hydroxypimeloyl-[acp] methyl ester + NADP+ (R10120, EC 1.1.1.100). Catalysed by 3-oxoacyl-[acyl-carrier protein] reductase: fabG.
8) 3-Hydroxypimeloyl-[acp] methyl ester => Enoylpimeloyl-[acp] methyl ester. 3-Hydroxypimeloyl-[acp] methyl ester <=> Enoylpimeloyl-[acp] methyl ester + H2O (R10121, EC 4.2.1.59). Catalysed by 3-hydroxyacyl-[acyl-carrier-protein] dehydratase: fabZ.
9) Enoylpimeloyl-[acp] methyl ester => Pimeloyl-[acyl-carrier protein] methyl ester. Enoylpimeloyl-[acp] methyl ester + NADPH + H+ <=> Pimeloyl-[acyl-carrier protein] methyl ester + NADP+ (R10122, EC 1.3.1.10). Catalysed by enoyl-[acyl-carrier protein] reductase I: DDU33_07560.
10) Pimeloyl-[acyl-carrier protein] methyl ester => Pimeloyl-[acyl-carrier protein]. Pimeloyl-[acyl-carrier protein] methyl ester + H2O <=> Pimeloyl-[acyl-carrier protein] + Methanol (R09725, EC 3.1.1.85). Catalysed by pimeloyl-[acyl-carrier protein] methyl ester esterase: DDU33_01615.

[Biotin biosynthesis, pimeloyl-ACP/CoA => biotin (module M00123, complete in this genome)]
1) Pimeloyl-[acyl-carrier protein] => 8-Amino-7-oxononanoate. Pimeloyl-[acyl-carrier protein] + L-Alanine <=> 8-Amino-7-oxononanoate + Acyl-carrier protein + CO2 (R10124, EC 2.3.1.47). Catalysed by 8-amino-7-oxononanoate synthase: DDU33_01620.
2) New starting compound: Pimeloyl-CoA => 8-Amino-7-oxononanoate. Pimeloyl-CoA + L-Alanine <=> 8-Amino-7-oxononanoate + CoA + CO2 (R03210, EC 2.3.1.47). Catalysed by 8-amino-7-oxononanoate synthase: DDU33_01620.
3) 8-Amino-7-oxononanoate => 7,8-Diaminononanoate. S-Adenosyl-L-methionine + 8-Amino-7-oxononanoate <=> S-Adenosyl-4-methylthio-2-oxobutanoate + 7,8-Diaminononanoate (R03231, EC 2.6.1.62). Catalysed by adenosylmethionine---8-amino-7-oxononanoate aminotransferase: DDU33_01625.
4) 7,8-Diaminononanoate => Dethiobiotin. ATP + 7,8-Diaminononanoate + CO2 <=> ADP + Orthophosphate + Dethiobiotin (R03182, EC 6.3.3.3). Catalysed by dethiobiotin synthetase: bioD (DDU33_08490), DDU33_01605.
5) Dethiobiotin => Biotin. Dethiobiotin + Sulfur donor + 2 S-Adenosyl-L-methionine + 2 e- + 2 H+ <=> Biotin + 2 L-Methionine + 2 5'-Deoxyadenosine (R01078, EC 2.8.1.6). Catalysed by biotin synthase: bioB (DDU33_01460).

[Further reactions]
* 8-Amino-7-(carboxyamino)nonanoate => Dethiobiotin. 8-Amino-7-(carboxyamino)nonanoate + ATP <=> Dethiobiotin + ADP + Orthophosphate (R12934, EC 6.3.3.3). Catalysed by dethiobiotin synthetase: bioD, DDU33_01605.
* Biotin => Biotinyl-5'-AMP. ATP + Biotin <=> Diphosphate + Biotinyl-5'-AMP (R01074, EC 6.3.4.15). Catalysed by BirA family transcriptional regulator, biotin operon repressor / biotin---[acetyl-CoA-carboxylase] ligase: DDU33_01225.
* Biotinyl-5'-AMP => Holo-[carboxylase]. Biotinyl-5'-AMP + Apo-[carboxylase] <=> AMP + Holo-[carboxylase] (R05145, EC 6.3.4.15). Catalysed by BirA family transcriptional regulator, biotin operon repressor / biotin---[acetyl-CoA-carboxylase] ligase: DDU33_01225.

[Modules complete in this genome]
* Biotin biosynthesis, pimeloyl-ACP/CoA => biotin (M00123)
* Pimeloyl-ACP biosynthesis, BioC-BioH pathway, malonyl-ACP => pimeloyl-ACP (M00572)
